Organism: Tabanus bromius. Proteins placed by automatic annotation (unreviewed entries).

Other members. Genes: A0A0K8TPA3, A0A0K8TPS8

Pathway: L-kynurenine degradation (amino-acid degradation) in Tabanus bromius.
